Lactobacillus_kitasatonis_MAG_01__testmultiplegenomes_RAST_fbamodel_SEED_model (TheMEMOLab/SalmonMicrobialGenomeAtlas_SMGA): Glycerophospholipid metabolism
Organism: Lactobacillus kitasatonis
5 reactions and 4 genes.
The model file names no subsystems; reactions are grouped by the subsystem or pathway that their identifiers have in BiGG, VMH, KEGG or MetaCyc, so a group may be only a fragment of its pathway.

- H2O + Glycerophosphocholine -> H+ + Glycerol-3-phosphate + Choline in the cytosol_0. sn-Glycero-3-phosphocholine glycerophosphohydrolase (EC 3.1.4.2, 3.1.4.46), encoded by Lactobacillus_kitasatonis_MAG_01__testmultiplegenomes.RAST.CDS.1287 or Lactobacillus_kitasatonis_MAG_01__testmultiplegenomes.RAST.CDS.320.
- NADP + Glycerol-3-phosphate <-> NADPH + H+ + Glycerone-phosphate in the cytosol_0. sn-Glycerol-3-phosphate:NADP+ 2-oxidoreductase (EC 1.1.1.94), encoded by Lactobacillus_kitasatonis_MAG_01__testmultiplegenomes.RAST.CDS.1942.
- NAD + Glycerol-3-phosphate <-> NADH + H+ + Glycerone-phosphate in the cytosol_0. sn-Glycerol-3-phosphate:NAD+ 2-oxidoreductase (EC 1.1.1.8, 1.1.1.94), encoded by Lactobacillus_kitasatonis_MAG_01__testmultiplegenomes.RAST.CDS.1942.
- CTP + Glycerol-3-phosphate -> PPi + CDPglycerol in the cytosol_0. CTP:sn-glycerol-3-phosphate cytidylyltransferase (EC 2.7.7.39), encoded by Lactobacillus_kitasatonis_MAG_01__testmultiplegenomes.RAST.CDS.453.
- H2O + Glycerophosphoethanolamine -> H+ + Glycerol-3-phosphate + Aminoethanol in the cytosol_0. sn-Glycero-3-phosphoethanolamine glycerophosphohydrolase (EC 3.1.4.2, 3.1.4.46), encoded by Lactobacillus_kitasatonis_MAG_01__testmultiplegenomes.RAST.CDS.320 or Lactobacillus_kitasatonis_MAG_01__testmultiplegenomes.RAST.CDS.1287.